MapMan bin: DNA damage response > base excision repair (BER) > bifunctional DNA glycosylase/lyase (ROS1)
Species: Carica papaya
Database: MapMan bin assignment (PLAZA 5.0)
Identifier: 14.5.4
Parent bin: DNA damage response > base excision repair (BER)

Genes assigned to this bin (1):
- Cpa.g.sc128.52
